A KEGG organism pathway
Organism: Bacillus wiedmannii (Prokaryotes > Bacteria > Bacilli > Bacillus)
The steps and any description are KEGG's general ones. This genome's genes are matched to them by orthology.

Reactions
L-Tyrosine <=> 3-(4-Hydroxyphenyl)pyruvate. L-Tyrosine + 2-Oxoglutarate <=> 3-(4-Hydroxyphenyl)pyruvate + L-Glutamate (R00734, EC 2.6.1.1, 2.6.1.9). Catalysed by aspartate aminotransferase: CT694_08545; histidinol-phosphate aminotransferase: CT694_08400, CT694_15785.
Prephenate => 3-(4-Hydroxyphenyl)pyruvate. Prephenate + NAD+ <=> 3-(4-Hydroxyphenyl)pyruvate + CO2 + NADH + H+ (R01728, EC 1.3.1.12). Catalysed by prephenate dehydrogenase: CT694_15780.

The pathway described above: Novobiocin biosynthesis - Bacillus wiedmannii
KEGG pathway bwd00401
Class: Metabolism > Biosynthesis of other secondary metabolites
